KDO(2)-lipid A biosynthesis in Aureimonas pseudogalii

Class: Glycolipid biosynthesis. Proteins placed by automatic annotation (unreviewed entries).

Other members. Genes: acpP (GGR04_002037, A0A7W6EBC0), acpP (GGR04_002401, A0A7W6EC11)
